Folate metabolism in Gracilibacillus massiliensis DSM 29726
Subsystem of AGORA2 Gracilibacillus massiliensis DSM 29726, a genome-scale metabolic model of Gracilibacillus massiliensis DSM 29726, version 2.01. It holds 23 reactions and 19 genes.
Reactions are grouped by the subsystem they have in other AGORA2 strains.

1. 4-amino-4-deoxychorismate synthase (ADCS), EC 2.6.1.85
   chorismate + L-glutamine → 4-amino-4-deoxychorismate + L-glutamate  (cytoplasm)
   Genes: BN3107_RS06460

2. 4-aminobenzoate synthase (ADCL), EC 4.1.3.38
   4-amino-4-deoxychorismate → 4-Aminobenzoate + H+ + Pyruvate  (cytoplasm)
   Genes: BN3107_RS06460

3. dihydropteroate synthase (DHPS), EC 2.5.1.15
   2-Amino-4-hydroxy-6-hydroxymethyl-7,8-dihydropteridine + 4-Aminobenzoate → Dihydropteroate + H2O  (cytoplasm)
   Genes: BN3107_RS00390 or BN3107_RS00400

4. dihydrofolate synthase (DHFS), EC 6.3.2.12
   ATP + Dihydropteroate + L-glutamate → ADP + 7,8-Dihydrofolate + H+ + phosphate  (cytoplasm)
   Genes: BN3107_RS08630 and BN3107_RS08630

5. dihydrofolate reductase (DHFOR2), EC 1.5.1.3
   7,8-Dihydrofolate + NADP+ ⇌ Folate + NADPH  (cytoplasm)
   Genes: BN3107_RS07830 or BN3107_RS10760

6. Dihydrofolate Reductase (DHFR), EC 1.5.1.3
   7,8-Dihydrofolate + H+ + NADPH ⇌ NADP+ + 5,6,7,8-Tetrahydrofolate  (cytoplasm)
   Genes: BN3107_RS10760 or BN3107_RS07830

7. TetrahydrofolateL-glutamate gamma-ligase (ADP-forming) (FPGS_tm), EC 6.3.2.17
   ATP + L-glutamate + 5,6,7,8-Tetrahydrofolate → ADP + H+ + phosphate + Tetrahydrofolyl-[Glu](2)  (cytoplasm)
   Genes: BN3107_RS08630

8. rxn03005 (THFHL)
   N2-Formyl-N1-(5-phospho-D-ribosyl)glycinamide + 2 H+ + 5,6,7,8-Tetrahydrofolate ⇌ N1-(5-Phospho-D-ribosyl)glycinamide + H2O + 5,10-Methenyltetrahydrofolate  (cytoplasm)
   Genes: BN3107_RS03095

9. aminomethyltransferase (FOMETR)
   5-formyltetrahydrofolate(2-) + H+ ⇌ H2O + 5,10-Methenyltetrahydrofolate  (cytoplasm)
   Genes: BN3107_RS16415

10. Methenyltetrahydrofolate Cyclohydrolase (MTHFC), EC 3.5.4.9
   H2O + 5,10-Methenyltetrahydrofolate ⇌ 10-Formyltetrahydrofolate + H+  (cytoplasm)
   Genes: BN3107_RS10035

11. Folylpolyglutamate Synthetase (10Fthf) (FPGS7), EC 6.3.2.17
   10-Formyltetrahydrofolate + ATP + 4 L-glutamate → 10-formyltetrahydrofolate-[Glu](5) + ADP + 3 H2O + H+ + phosphate  (cytoplasm)
   Genes: BN3107_RS08630 and BN3107_RS08630

12. formyltetrahydrofolate deformylase (FTHFD), EC 3.5.1.10
   10-Formyltetrahydrofolate + H2O → Formate + H+ + 5,6,7,8-Tetrahydrofolate  (cytoplasm)
   Genes: BN3107_RS17520

13. Methylenetetrahydrofolate Dehydrogenase (NADP) (MTHFD), EC 1.5.1.5
   5,10-Methylenetetrahydrofolate + NADP+ ⇌ 5,10-Methenyltetrahydrofolate + NADPH  (cytoplasm)
   Genes: BN3107_RS10035

14. dihydropteroate synthase (FOLD3), EC 2.5.1.15
   2-Amino-4-hydroxy-6-hydroxymethyl-7,8-dihydropteridine diphosphate + 4-Aminobenzoate → Dihydropteroate + Diphosphate  (cytoplasm)
   Genes: BN3107_RS00390 or BN3107_RS00400

15. alkaline phosphatase (Dihydroneopterin) (AKP1), EC 3.1.3.1
   7,8-dihydroneopterin 3-triphosphate(4-) + 3 H2O → Dihydroneopterin + 2 H+ + 3 phosphate  (cytoplasm)
   Genes: BN3107_RS14030 or BN3107_RS14680

16. dihydroneopterin aldolase (DHNPA), EC 4.1.2.25
   Dihydroneopterin → 2-Amino-4-hydroxy-6-hydroxymethyl-7,8-dihydropteridine + glycolaldehyde  (cytoplasm)
   Genes: BN3107_RS00395

17. 2-amino-4-hydroxy-6-hydroxymethyldihydropteridine diphosphokinase (HPPK), EC 2.7.6.3
   2-Amino-4-hydroxy-6-hydroxymethyl-7,8-dihydropteridine + ATP → 2-Amino-4-hydroxy-6-hydroxymethyl-7,8-dihydropteridine diphosphate + AMP + H+  (cytoplasm)
   Genes: BN3107_RS00400

18. 5-Formethyltetrahydrofolate Cyclo-Ligase (FTHFCL), EC 6.3.3.2
   5-formyltetrahydrofolate(2-) + ATP → ADP + 5,10-Methenyltetrahydrofolate + phosphate  (cytoplasm)
   Genes: BN3107_RS09825

19. methylenetetrahydrofolate reductase NADPH2 (METFR), EC 1.5.1.20
   5-Methyltetrahydrofolate + NADP+ ⇌ 2 H+ + 5,10-Methylenetetrahydrofolate + NADPH  (cytoplasm)
   Genes: BN3107_RS17075

20. GTP 7, 8-8, 9-Dihydrolase (r0120), EC 3.5.4.16
   GTP + H2O → Formamidopyrimidine nucleoside triphosphate  (cytoplasm)
   Genes: BN3107_RS11205

21. Formamidopyrimidine Nucleoside Triphosphate 7, 8-8, 9-Dihydrolase (r0775), EC 3.5.4.16
   Formamidopyrimidine nucleoside triphosphate + H2O → 2,5-Diaminopyrimidine nucleoside triphosphate + Formate + H+  (cytoplasm)
   Genes: BN3107_RS11205

22. GTP 7, 8-8, 9-Dihydrolase (r0777), EC 3.5.4.16
   2,5-Diaminopyrimidine nucleoside triphosphate → 2,5-Diamino-6-(5-triphosphoryl-3,4-trihydroxy-2-oxopentyl)- amino-4-oxopyrimidine  (cytoplasm)
   Genes: BN3107_RS11205 or BN3107_RS17215 or BN3107_RS03030

23. 2-Amino-4-Hydroxy-6- (Erythro-1, 2, 3-Trihydroxypropyl) Dihydropteridine Triphosphate 7, 8-8, 9-Dihydrolase (r0708), EC 3.5.4.16
   7,8-dihydroneopterin 3-triphosphate(4-) + H2O → 2,5-Diamino-6-(5-triphosphoryl-3,4-trihydroxy-2-oxopentyl)- amino-4-oxopyrimidine  (cytoplasm)
   Genes: BN3107_RS11205 or BN3107_RS09685

Genes: BN3107_RS06460, BN3107_RS14030, BN3107_RS14680, BN3107_RS07830, BN3107_RS10760, BN3107_RS08630, BN3107_RS00395, BN3107_RS00390, BN3107_RS00400, BN3107_RS16415, BN3107_RS09825, BN3107_RS17520, BN3107_RS17075, BN3107_RS10035, BN3107_RS03095, BN3107_RS11205, BN3107_RS09685, BN3107_RS17215, BN3107_RS03030